Lipoic acid metabolism - Candidatus Endoriftia persephonae
KEGG pathway eps00785
Organism: Candidatus Endoriftia persephonae (Prokaryotes > Bacteria > other Gammaproteobacteria > Endoriftia)
The steps and any description are KEGG's general ones. This genome's genes are matched to them by orthology.
Only part of this genome's gene assignments is listed here.
Class: Metabolism > Metabolism of cofactors and vitamins

Pyruvate oxidation, pyruvate => acetyl-CoA (module M00307, complete in this genome):
Step 1: Pyruvate + Thiamin diphosphate => 2-(alpha-Hydroxyethyl)thiamine diphosphate. Pyruvate + Thiamin diphosphate <=> 2-(alpha-Hydroxyethyl)thiamine diphosphate + CO2 (R00014, EC 1.2.4.1). Catalysed by pyruvate dehydrogenase E1 component: aceE (L0Y14_03480).
Step 2: 2-(alpha-Hydroxyethyl)thiamine diphosphate + Enzyme N6-(lipoyl)lysine <=> [Dihydrolipoyllysine-residue acetyltransferase] S-acetyldihydrolipoyllysine + Thiamin diphosphate (R03270, EC 1.2.4.1). Catalysed by pyruvate dehydrogenase E1 component: aceE.
Step 3: [Dihydrolipoyllysine-residue acetyltransferase] S-acetyldihydrolipoyllysine => Acetyl-CoA + Enzyme N6-(dihydrolipoyl)lysine. Acetyl-CoA + Enzyme N6-(dihydrolipoyl)lysine <=> CoA + [Dihydrolipoyllysine-residue acetyltransferase] S-acetyldihydrolipoyllysine (R02569, EC 2.3.1.12). Catalysed by pyruvate dehydrogenase E2 component (dihydrolipoyllysine-residue acetyltransferase): aceF (L0Y14_03485).
- Alternative to steps 1-3: Pyruvate => Acetyl-CoA. Pyruvate + CoA + NAD+ <=> Acetyl-CoA + CO2 + NADH + H+ (R00209, EC 1.2.1.104). Catalysed by pyruvate dehydrogenase E1 component: aceE; dihydrolipoyl dehydrogenase: lpdA (L0Y14_03490), L0Y14_09275; pyruvate dehydrogenase E2 component (dihydrolipoyllysine-residue acetyltransferase): aceF. Alternatively: 2 Reduced ferredoxin + Acetyl-CoA + CO2 + 2 H+ <=> 2 Oxidized ferredoxin + Pyruvate + CoA (R01196, EC 1.2.7.1). Catalysed by pyruvate-ferredoxin/flavodoxin oxidoreductase: nifJ (L0Y14_07110), L0Y14_07260, nifJ (L0Y14_13380), L0Y14_16065. Alternatively: Pyruvate + CoA + Oxidized flavodoxin <=> Acetyl-CoA + CO2 + Reduced flavodoxin (R10866, EC 1.2.8.1). Catalysed by pyruvate-ferredoxin/flavodoxin oxidoreductase: nifJ, L0Y14_07260, L0Y14_16065.
Step 4: Enzyme N6-(dihydrolipoyl)lysine <=> Enzyme N6-(lipoyl)lysine. Enzyme N6-(dihydrolipoyl)lysine + NAD+ <=> Enzyme N6-(lipoyl)lysine + NADH + H+ (R07618, EC 1.8.1.4). Catalysed by dihydrolipoyl dehydrogenase: lpdA, L0Y14_09275.

Lipoic acid biosynthesis, plants and bacteria, octanoyl-ACP => dihydrolipoyl-E2/H (module M00881, complete in this genome):
Step 1: Octanoyl-[acp] => [Lipoyl-carrier protein E2]-N6-octanoyl-L-lysine. Octanoyl-[acp] + Lipoyl-carrier protein E2 <=> [Lipoyl-carrier protein E2]-N6-octanoyl-L-lysine + Acyl-carrier protein (R12427, EC 2.3.1.181). Catalysed by lipoyl(octanoyl) transferase: lipB (L0Y14_15080).
Step 2: [Lipoyl-carrier protein E2]-N6-octanoyl-L-lysine => Enzyme N6-(dihydrolipoyl)lysine. [Lipoyl-carrier protein E2]-N6-octanoyl-L-lysine + [Fe-S] cluster scaffold protein carrying a [4Fe-4S]2+ cluster + 2 S-Adenosyl-L-methionine + 2 Reduced [2Fe-2S] ferredoxin + 8 H+ <=> Enzyme N6-(dihydrolipoyl)lysine + [Fe-S] cluster scaffold protein + 2 Hydrogen sulfide + 4 Fe2+ + 2 L-Methionine + 2 5'-Deoxyadenosine + 2 Oxidized [2Fe-2S] ferredoxin (R12423, EC 2.8.1.8). Catalysed by lipoyl synthase: lipA (L0Y14_15085).
Step 3: From the substrate of step 1: Octanoyl-[acp] => [Glycine cleavage system H]-N6-octanoyl-L-lysine. Octanoyl-[acp] + Glycine cleavage system H <=> [Glycine cleavage system H]-N6-octanoyl-L-lysine + Acyl-carrier protein (R12428, EC 2.3.1.181). Catalysed by lipoyl(octanoyl) transferase: lipB.
Step 4: [Glycine cleavage system H]-N6-octanoyl-L-lysine => Dihydrolipoylprotein. [Glycine cleavage system H]-N6-octanoyl-L-lysine + [Fe-S] cluster scaffold protein carrying a [4Fe-4S]2+ cluster + 2 S-Adenosyl-L-methionine + 2 Reduced [2Fe-2S] ferredoxin + 8 H+ <=> Dihydrolipoylprotein + [Fe-S] cluster scaffold protein + 2 Hydrogen sulfide + 4 Fe2+ + 2 L-Methionine + 2 5'-Deoxyadenosine + 2 Oxidized [2Fe-2S] ferredoxin (R12424, EC 2.8.1.8). Catalysed by lipoyl synthase: lipA.

Glycine cleavage system (module M00621, complete in this genome):
Step 1: Glycine + Lipoylprotein <=> [Protein]-S8-aminomethyldihydrolipoyllysine + CO2 (R03425, EC 1.4.4.2). Catalysed by glycine cleavage system P protein (glycine dehydrogenase) subunit 1: gcvPA (L0Y14_15380); glycine cleavage system P protein (glycine dehydrogenase) subunit 2: gcvPB (L0Y14_15375).
Step 2: [Protein]-S8-aminomethyldihydrolipoyllysine + Tetrahydrofolate <=> Dihydrolipoylprotein + 5,10-Methylenetetrahydrofolate + Ammonia (R04125, EC 2.1.2.10). Catalysed by glycine cleavage system T protein (aminomethyltransferase): gcvT (L0Y14_15390).
Step 3: Dihydrolipoylprotein <=> Lipoylprotein. Dihydrolipoylprotein + NAD+ <=> Lipoylprotein + NADH + H+ (R03815, EC 1.8.1.4). Catalysed by dihydrolipoyl dehydrogenase: lpdA, L0Y14_09275.
Step 4: From the substrate of step 2: Glycine + Tetrahydrofolate => Ammonia + 5,10-Methylenetetrahydrofolate. Glycine + Tetrahydrofolate + NAD+ <=> 5,10-Methylenetetrahydrofolate + Ammonia + CO2 + NADH + H+ (R01221, EC 1.4.1.27). Catalysed by glycine cleavage system P protein (glycine dehydrogenase) subunit 1: gcvPA; glycine cleavage system P protein (glycine dehydrogenase) subunit 2: gcvPB; dihydrolipoyl dehydrogenase: lpdA, L0Y14_09275; glycine cleavage system T protein (aminomethyltransferase): gcvT; glycine cleavage system H protein: gcvH (L0Y14_15385).

Further reactions:
- 2-Oxoglutarate + Thiamin diphosphate => 3-Carboxy-1-hydroxypropyl-ThPP. 2-Oxoglutarate + Thiamin diphosphate <=> 3-Carboxy-1-hydroxypropyl-ThPP + CO2 (R00621, EC 1.2.4.2). Catalysed by 2-oxoglutarate dehydrogenase E1 component: L0Y14_13875.
- 3-Carboxy-1-hydroxypropyl-ThPP + Enzyme N6-(lipoyl)lysine <=> [Dihydrolipoyllysine-residue succinyltransferase] S-succinyldihydrolipoyllysine + Thiamin diphosphate (R03316, EC 1.2.4.2). Catalysed by 2-oxoglutarate dehydrogenase E1 component: L0Y14_13875.
- [Dihydrolipoyllysine-residue succinyltransferase] S-glutaryldihydrolipoyllysine => Enzyme N6-(dihydrolipoyl)lysine + Glutaryl-CoA. Glutaryl-CoA + Enzyme N6-(dihydrolipoyl)lysine <=> CoA + [Dihydrolipoyllysine-residue succinyltransferase] S-glutaryldihydrolipoyllysine (R02571, EC 2.3.1.61). Catalysed by 2-oxoglutarate dehydrogenase E2 component (dihydrolipoamide succinyltransferase): odhB (L0Y14_13880).
- [Dihydrolipoyllysine-residue succinyltransferase] S-succinyldihydrolipoyllysine => Succinyl-CoA + Enzyme N6-(dihydrolipoyl)lysine. Succinyl-CoA + Enzyme N6-(dihydrolipoyl)lysine <=> CoA + [Dihydrolipoyllysine-residue succinyltransferase] S-succinyldihydrolipoyllysine (R02570, EC 2.3.1.61). Catalysed by 2-oxoglutarate dehydrogenase E2 component (dihydrolipoamide succinyltransferase): odhB.

Modules complete in this genome:
- Glycine cleavage system (M00621)
- Pyruvate oxidation, pyruvate => acetyl-CoA (M00307)
- Lipoic acid biosynthesis, plants and bacteria, octanoyl-ACP => dihydrolipoyl-E2/H (M00881)
